Organism: Legionella hackeliae. Proteins placed by automatic annotation (unreviewed entries).

Sub-pathway: AMP from ADP
Step 1 of 1: adenylate kinase (EC 2.7.4.3). Genes: adk (LHA_1889, A0A0A8UTQ6)
  AMP + ATP = 2 ADP [RHEA:12973]

Pathway: AMP biosynthesis via salvage pathway (purine metabolism) in Legionella hackeliae.
